Riboflavin biosynthesis in Pararhodobacter marinus

Class: Cofactor biosynthesis. Proteins placed by automatic annotation (unreviewed entries).

Sub-pathway: 2-hydroxy-3-oxobutyl phosphate from D-ribulose 5-phosphate
Step 1 of 1: 3,4-dihydroxy-2-butanone-4-phosphate synthase (EC 4.1.99.12). Genes: ribB (C4N9_09200, A0A2U2CAR6)
  D-ribulose 5-phosphate = (2S)-2-hydroxy-3-oxobutyl phosphate + formate + H(+) [RHEA:18457]

Sub-pathway: 5-amino-6-(D-ribitylamino)uracil from GTP
Step 1 of 4: GTP cyclohydrolase II (EC 3.5.4.25). Genes: ribA (C4N9_07165, A0A2U2CCD7)
  GTP + 4 H2O = 2,5-diamino-6-hydroxy-4-(5-phosphoribosylamino)-pyrimidine + formate + 2 phosphate + 3 H(+) [RHEA:23704]
Step 2 of 4: diaminohydroxyphosphoribosylaminopyrimidine deaminase (EC 3.5.4.26); 5-amino-6-(5-phosphoribosylamino)uracil reductase (EC 1.1.1.193). Genes: ribD (C4N9_06050, A0A2U2CEV9)
  2,5-diamino-6-hydroxy-4-(5-phosphoribosylamino)-pyrimidine + H2O + H(+) = 5-amino-6-(5-phospho-D-ribosylamino)uracil + NH4(+) [RHEA:21868]
  5-amino-6-(5-phospho-D-ribitylamino)uracil + NADP(+) = 5-amino-6-(5-phospho-D-ribosylamino)uracil + NADPH + H(+) [RHEA:17845]

Sub-pathway: riboflavin from 2-hydroxy-3-oxobutyl phosphate and 5-amino-6-(D-ribitylamino)uracil
Step 1 of 2: 6,7-dimethyl-8-ribityllumazine synthase (EC 2.5.1.78). Genes: ribH (C4N9_19030, A0A2U2C5C7), ribH (C4N9_09195, A0A2U2CB20)
  (2S)-2-hydroxy-3-oxobutyl phosphate + 5-amino-6-(D-ribitylamino)uracil = 6,7-dimethyl-8-(1-D-ribityl)lumazine + phosphate + 2 H2O + H(+) [RHEA:26152]
